Organism: Stachybotrys chartarum IBT 7711. Proteins placed by automatic annotation (unreviewed entries).

Sub-pathway: L-glutamate from 2-oxoglutarate and L-glutamine (NAD(+) route)
Step 1 of 1: glutamate synthase (NADH) (EC 1.4.1.14). Genes: S7711_07312 (A0A084AZF7)
  2 L-glutamate + NAD(+) = L-glutamine + 2-oxoglutarate + NADH + H(+) [RHEA:13753]

Pathway: L-glutamate biosynthesis via GLT pathway (amino-acid biosynthesis) in Stachybotrys chartarum IBT 7711.
